NAD biosynthesis in Caproiciproducens NJN-50

Genome GCF_004103755.1 (Clostridia); 4 of 9 orthologous groups present.

- PncB, Nicotinate phosphoribosyltransferase (COG1488; EC 6.3.4.21): EQM14_RS01095 (WP_128744194.1, 477 aa)
  5-phospho-alpha-D-ribose 1-diphosphate + nicotinate + ATP + H2O = nicotinate beta-D-ribonucleotide + ADP + phosphate + diphosphate
- NadD, Nicotinate mononucleotide adenylyltransferase (COG1057; EC 2.7.7.18): EQM14_RS08240 (WP_128742497.1, 204 aa)
  nicotinate beta-D-ribonucleotide + ATP + H(+) = deamido-NAD(+) + diphosphate
- NadE, NAD+ synthase (COG0171; EC 6.3.1.5): EQM14_RS00305 (WP_128741081.1, 633 aa)
  deamido-NAD(+) + NH4(+) + ATP = AMP + diphosphate + NAD(+) + H(+)
- PncC, Nicotinamide mononucleotide deamidase (COG1546; EC 3.5.1.42): EQM14_RS15610 (WP_128744085.1, 427 aa)
  beta-nicotinamide D-ribonucleotide + H2O = nicotinate beta-D-ribonucleotide + NH4(+)
Not found in this genome: NadB (COG0029), NadA (COG0379), NadC (COG0157), NadR (COG1056), NadR3 (COG3172)
